Tetrahydrofolate biosynthesis in Meloidogyne hapla

Class: Cofactor biosynthesis. Proteins placed by automatic annotation (unreviewed entries).

Sub-pathway: 5,6,7,8-tetrahydrofolate from 7,8-dihydrofolate
Step 1 of 1: dihydrofolate reductase (EC 1.5.1.3). Genes: A0A1I8B814
  (6S)-5,6,7,8-tetrahydrofolate + NADP(+) = 7,8-dihydrofolate + NADPH + H(+) [RHEA:15009]
